Organism: Microcella alkaliphila. Proteins placed by automatic annotation (unreviewed entries).

Sub-pathway: dUMP from dCTP
Step 1 of 1: dCTP deaminase (dUMP-forming) (EC 3.5.4.30). Genes: dcd (EV140_1695, A0A4Q7TJD4)
  dCTP + 2 H2O = dUMP + NH4(+) + diphosphate [RHEA:19205]

Sub-pathway: dUMP from dCTP (dUTP route)
Step 2 of 2: dUTP diphosphatase (EC 3.6.1.23). Genes: dut (EV140_0487, A0A4Q7TTC9)
  dUTP + H2O = dUMP + diphosphate + H(+) [RHEA:10248]

Pathway: dUMP biosynthesis (pyrimidine metabolism) in Microcella alkaliphila.
